Pathway: Fructose and mannose metabolism - Escherichia marmotae
KEGG pathway ema00051
Organism: Escherichia marmotae (Prokaryotes > Bacteria > Enterobacteria > Escherichia)
Projected from a reference pathway through KEGG orthologs, so not all of it need apply to this organism.
Class: Metabolism > Carbohydrate metabolism

## GDP-Man biosynthesis, Fru-6P => GDP-Man (module M01000, complete in this genome)
Step 1: D-Fructose 6-phosphate <=> D-Mannose 6-phosphate. D-Mannose 6-phosphate <=> D-Fructose 6-phosphate (R00772, EC 5.3.1.8). Catalysed by mannose-6-phosphate isomerase: C1192_04190.
Step 2: D-Mannose 6-phosphate <=> D-Mannose 1-phosphate (R01818, EC 5.4.2.8). Catalysed by phosphomannomutase: C1192_01670.
Step 3: D-Mannose 1-phosphate => GDP-mannose. GTP + D-Mannose 1-phosphate <=> Diphosphate + GDP-mannose (R00885, EC 2.7.7.13). Catalysed by mannose-1-phosphate guanylyltransferase: C1192_01665.

## GDP-L-Fuc biosynthesis, GDP-Man => GDP-L-Fuc (module M01016, complete in this genome)
Step 1: GDP-mannose => GDP-4-dehydro-6-deoxy-D-mannose. GDP-mannose <=> GDP-4-dehydro-6-deoxy-D-mannose + H2O (R00888, EC 4.2.1.47). Catalysed by GDPmannose 4,6-dehydratase: gmd (C1192_01645).
Step 2: GDP-4-dehydro-6-deoxy-D-mannose => GDP-L-fucose. GDP-L-fucose + NADP+ <=> GDP-4-dehydro-6-deoxy-D-mannose + NADPH + H+ (R05692, EC 1.1.1.271). Catalysed by GDP-L-fucose synthase: C1192_01650.

## Further reactions
  D-Fructose => D-Fructose 6-phosphate. ATP + D-Fructose <=> ADP + D-Fructose 6-phosphate (R00760, EC 2.7.1.4). Catalysed by fructokinase: C1192_10690.
  D-Fructose 6-phosphate => D-Fructose 1,6-bisphosphate. ATP + D-Fructose 6-phosphate <=> ADP + D-Fructose 1,6-bisphosphate (R00756, EC 2.7.1.11). Catalysed by 6-phosphofructokinase 1: pfkA (C1192_17785); 6-phosphofructokinase 2: C1192_03675.
  D-Fructose 1,6-bisphosphate => D-Fructose 6-phosphate. D-Fructose 1,6-bisphosphate + H2O <=> D-Fructose 6-phosphate + Orthophosphate (R00762, EC 3.1.3.11). Catalysed by fructose-1,6-bisphosphatase II: glpX (C1192_17830), glpX (C1192_20920); fructose-1,6-bisphosphatase I: C1192_19670.
  D-Fructose 1,6-bisphosphate <=> D-Glyceraldehyde 3-phosphate. D-Fructose 1,6-bisphosphate <=> Glycerone phosphate + D-Glyceraldehyde 3-phosphate (R01068, EC 4.1.2.13). Catalysed by fructose-bisphosphate aldolase, class II: C1192_20985; fructose-bisphosphate aldolase, class I: C1192_01480.
  D-Glyceraldehyde 3-phosphate <=> Glycerone phosphate (R01015, EC 5.3.1.1). Catalysed by triosephosphate isomerase (TIM): C1192_17800.
  D-Fructose 1-phosphate <=> Glycerone phosphate + D-Glyceraldehyde (R02568, EC 4.1.2.13). Catalysed by fructose-bisphosphate aldolase, class II: C1192_20985; fructose-bisphosphate aldolase, class I: C1192_01480.
  D-Fructose 1-phosphate => D-Fructose 1,6-bisphosphate. ATP + D-Fructose 1-phosphate <=> ADP + D-Fructose 1,6-bisphosphate (R13203, EC 2.7.1.56). Catalysed by 1-phosphofructokinase: C1192_01090.
  D-Fructose => D-Fructose 1-phosphate. Protein N(pi)-phospho-L-histidine + D-Fructose <=> Protein histidine + D-Fructose 1-phosphate (R03232, EC 2.7.1.202). Catalysed by fructose PTS system EIIBC or EIIC component: C1192_01095.
  D-Mannose => D-Mannose 6-phosphate. Protein N(pi)-phospho-L-histidine + D-Mannose <=> Protein histidine + D-Mannose 6-phosphate (R02630, EC 2.7.1.191). Catalysed by mannose PTS system EIIAB component: C1192_03230; mannose PTS system EIIC component: C1192_03225; mannose PTS system EIID component: C1192_03220.
  2-(alpha-D-Mannosyl)-3-phosphoglycerate => 2-O-(alpha-D-Mannosyl)-D-glycerate. 2-(alpha-D-Mannosyl)-3-phosphoglycerate + H2O <=> 2-O-(alpha-D-Mannosyl)-D-glycerate + Orthophosphate (R05790, EC 3.1.3.70). Catalysed by mannosyl-3-phosphoglycerate phosphatase: C1192_02120.
  L-Rhamnose <=> L-Rhamnulose (R02437, EC 5.3.1.14). Catalysed by L-rhamnose isomerase: rhaA (C1192_17715).
  L-Rhamnulose => L-Rhamnulose 1-phosphate. ATP + L-Rhamnulose <=> ADP + L-Rhamnulose 1-phosphate (R03014, EC 2.7.1.5). Catalysed by rhamnulokinase: C1192_17720.
  L-Rhamnulose 1-phosphate => (S)-Lactaldehyde + Glycerone phosphate. L-Rhamnulose 1-phosphate <=> Glycerone phosphate + (S)-Lactaldehyde (R02263, EC 4.1.2.19). Catalysed by rhamnulose-1-phosphate aldolase: C1192_17710.
  L-Rhamnonate => 2-Dehydro-3-deoxy-L-rhamnonate. L-Rhamnonate <=> 2-Dehydro-3-deoxy-L-rhamnonate + H2O (R03774, EC 4.2.1.90). Catalysed by L-rhamnonate dehydratase: C1192_00655.
  2-Dehydro-3-deoxy-L-rhamnonate => (S)-Lactaldehyde. 2-Dehydro-3-deoxy-L-rhamnonate <=> (S)-Lactaldehyde + Pyruvate (R02261, EC 4.1.2.53). Catalysed by 2-dehydro-3-deoxy-L-rhamnonate aldolase: C1192_00665.
  alpha-D-Glucose <=> D-Fructose (R00878, EC 5.3.1.5). Catalysed by xylose isomerase: xylA (C1192_15865).
  D-Sorbitol => Sorbitol 6-phosphate. Protein N(pi)-phospho-L-histidine + D-Sorbitol <=> Protein histidine + Sorbitol 6-phosphate (R05820, EC 2.7.1.198). Catalysed by glucitol/sorbitol PTS system EIIA component: C1192_22130; glucitol/sorbitol PTS system EIIB component: srlE (C1192_22135); glucitol/sorbitol PTS system EIIC component: srlA (C1192_22140).
  Sorbitol 6-phosphate <=> Sorbose 1-phosphate. Sorbitol 6-phosphate + NADP+ <=> Sorbose 1-phosphate + NADPH + H+ (R03234, EC 1.1.1.-). Catalysed by L-sorbose 1-phosphate reductase: C1192_20915, C1192_18395.
  Sorbitol 6-phosphate <=> D-Fructose 6-phosphate. Sorbitol 6-phosphate + NAD+ <=> D-Fructose 6-phosphate + NADH + H+ (R07133, EC 1.1.1.140). Catalysed by sorbitol-6-phosphate 2-dehydrogenase: C1192_22125, C1192_18420.
  L-Fucose <=> L-Fuculose (R03163, EC 5.3.1.25, 5.3.1.3). Catalysed by L-fucose/D-arabinose isomerase: fucI (C1192_21640).
  L-Fuculose => L-Fuculose 1-phosphate. ATP + L-Fuculose <=> ADP + L-Fuculose 1-phosphate (R03241, EC 2.7.1.51). Catalysed by L-fuculokinase: C1192_21635.
  L-Fuculose 1-phosphate => (S)-Lactaldehyde + Glycerone phosphate. L-Fuculose 1-phosphate <=> Glycerone phosphate + (S)-Lactaldehyde (R02262, EC 4.1.2.17). Catalysed by L-fuculose-phosphate aldolase: fucA (C1192_21670).
  D-Allose => D-Allose 6-phosphate. ATP + D-Allose <=> ADP + D-Allose 6-phosphate (R03576, EC 2.7.1.55). Catalysed by allose kinase: C1192_19530.
  D-Allulose 6-phosphate <=> D-Fructose 6-phosphate (R09031, EC 5.1.3.-). Catalysed by D-allulose-6-phosphate 3-epimerase: rpe (C1192_19525).
  L-Sorbose => Sorbose 1-phosphate. Protein N(pi)-phospho-L-histidine + L-Sorbose <=> Protein histidine + Sorbose 1-phosphate (R04076, EC 2.7.1.206). Catalysed by sorbose PTS system EIIA component: C1192_18415; sorbose PTS system EIIB component: C1192_18410; sorbose PTS system EIIC component: C1192_18405; sorbose PTS system EIID component: C1192_18400.
  D-Mannitol 1-phosphate <=> D-Fructose 6-phosphate. D-Mannitol 1-phosphate + NAD+ <=> D-Fructose 6-phosphate + NADH + H+ (R00758, EC 1.1.1.17). Catalysed by mannitol-1-phosphate 5-dehydrogenase: C1192_17645.
  D-Mannitol 1-phosphate <=> Mannitol. D-Mannitol 1-phosphate + H2O <=> Mannitol + Orthophosphate (R02167, EC 3.1.3.22). Catalysed by mannitol-1-/sugar-/sorbitol-6-phosphatase: C1192_00435; mannitol-1-/sugar-/sorbitol-6-/2-deoxyglucose-6-phosphatase: C1192_03655.
  Mannitol => D-Mannitol 1-phosphate. Protein N(pi)-phospho-L-histidine + Mannitol <=> Protein histidine + D-Mannitol 1-phosphate (R02704, EC 2.7.1.197). Catalysed by mannitol PTS system EIIA component: cmtB (C1192_20905); mannitol PTS system EIICBA or EIICB component: C1192_20910, C1192_17650.

## Modules complete in this genome
  GDP-L-Fuc biosynthesis, GDP-Man => GDP-L-Fuc (M01016)
  GDP-Man biosynthesis, Fru-6P => GDP-Man (M01000)
